L-isoleucine biosynthesis in Salinisphaera shabanensis E1L3A

Class: Amino-acid biosynthesis. Proteins placed by automatic annotation (unreviewed entries).

Sub-pathway: 2-oxobutanoate from L-threonine
Step 1 of 1: threonine ammonia-lyase (EC 4.3.1.19). Genes: ilvA1 (SSPSH_002811, U2E388)
  L-threonine = 2-oxobutanoate + NH4(+) [RHEA:22108]

Sub-pathway: L-isoleucine from 2-oxobutanoate
Step 3 of 4: dihydroxy-acid dehydratase (EC 4.2.1.9). Genes: ilvD (SSPSH_003164, U2EIS1)
  (2R)-2,3-dihydroxy-3-methylbutanoate = 3-methyl-2-oxobutanoate + H2O [RHEA:24809]
  (2R,3R)-2,3-dihydroxy-3-methylpentanoate = (S)-3-methyl-2-oxopentanoate + H2O [RHEA:27694]
Step 4 of 4: branched-chain-amino-acid transaminase (EC 2.6.1.42). Genes: ilvE (SSPSH_002781, U2E354)
  L-leucine + 2-oxoglutarate = 4-methyl-2-oxopentanoate + L-glutamate [RHEA:18321]
  L-isoleucine + 2-oxoglutarate = (S)-3-methyl-2-oxopentanoate + L-glutamate [RHEA:24801]
  L-valine + 2-oxoglutarate = 3-methyl-2-oxobutanoate + L-glutamate [RHEA:24813]
